L-asparagine biosynthesis II

Organism: Ostreococcus lucimarinus
Source: OlucimarinusCyc enzyme list, placed on PMN pathways by enzyme name (computationally predicted pathway/genome database)

Reactions in order:
1. ATP + L-aspartate + ammonium => diphosphate + AMP + L-asparagine + H+ (EC 6.3.1.1; ASNSYNA-RXN)
   enzyme: asparagine synthetase, encoded by C_CHR_30124, EUGENE.0100010268, EUGENE.0500010176, EUGENE.0200010307, EUGENE1.1.0200013070

Genes (5): C_CHR_30124, EUGENE.0100010268, EUGENE.0500010176, EUGENE.0200010307, EUGENE1.1.0200013070

Identifier: ASPARAGINESYN-PWY
Synonyms: L-asparagine - L-aspartate pathway
Pathway class: L-asparagine Biosynthesis
Part of: superpathway of L-asparagine biosynthesis
Evidence in the reference record: experimental
